Pantoea_conspicua (RamanLab/Metabolic-Modelling-of-the-ISS-Microbiome): Glycine, serine and threonine metabolism
Organism: Pantoea conspicua
26 reactions and 30 genes.
The model file names no subsystems; reactions are grouped by the subsystem or pathway that their identifiers have in BiGG, VMH, KEGG or MetaCyc, so a group may be only a fragment of its pathway.

- ATP + L-Aspartate <=> ADP + 4-Phospho-L-aspartate in the cytosol. ATP:L-aspartate 4-phosphotransferase (EC 2.7.2.4), encoded by HA41_RS19550 and HA41_RS05615. Rhea 23779; KEGG R00480; MetaNetX MNXR96085.
- NADPH + H+ + 4-Phospho-L-aspartate => NADP + Phosphate + L-Aspartate4-semialdehyde in the cytosol. L-Aspartate-4-semialdehyde:NADP+ oxidoreductase (phosphorylating) (EC 1.2.1.11), encoded by HA41_RS15040. Rhea 24287; KEGG R02291; MetaNetX MNXR96039.
- NAD + L-Homoserine <=> NADH + H+ + L-Aspartate4-semialdehyde in the cytosol. L-Homoserine:NAD+ oxidoreductase (EC 1.1.1.3), encoded by HA41_RS05615. Rhea 15760; KEGG R01773; MetaNetX MNXR100735.
- NADP + L-Homoserine <=> NADPH + H+ + L-Aspartate4-semialdehyde in the cytosol. L-Homoserine:NADP+ oxidoreductase (EC 1.1.1.3), encoded by HA41_RS05615. Rhea 15764, 15759; KEGG R01775; MetaNetX MNXR100734.
- ATP + Glycerate <=> ADP + H+ + 3-Phosphoglycerate in the cytosol. ATP:(R)-glycerate 3-phosphotransferase (EC 2.7.1.31), encoded by HA41_RS18035 or HA41_RS11090. Rhea 23517, 23519; KEGG R01514; MetaNetX MNXR141891, MNXR100328.
- NAD + 3-Phosphoglycerate <=> NADH + H+ + 3-Phosphonooxypyruvate in the cytosol. 3-Phospho-D-glycerate:NAD+ 2-oxidoreductase (EC 1.1.1.95), encoded by HA41_RS17545 and HA41_RS15230 and HA41_RS10085 and HA41_RS01045. Rhea 12644; KEGG R01513; MetaNetX MNXR132639, MNXR102527.
- 2-Oxoglutarate + phosphoserine <=> L-Glutamate + 3-Phosphonooxypyruvate in the cytosol. 3-Phosphoserine:2-oxoglutarate aminotransferase (EC 2.6.1.52), encoded by HA41_RS06845. Rhea 14332; KEGG R04173; MetaNetX MNXR103225.
- NADP + Glycerate <=> NADPH + H+ + Hydroxypyruvate in the cytosol. D-Glycerate:NADP+ 2-oxidoreductase (EC 1.1.1.79, 1.1.1.81), encoded by HA41_RS00385. Rhea 18660, 18659; KEGG R01392; MetaNetX MNXR100336, MNXR141873.
- Pyruvate + L-Serine <=> L-Alanine + Hydroxypyruvate in the cytosol. L-Serine:pyruvate aminotransferase (EC 2.6.1.51), encoded by HA41_RS08705. Rhea 22855; KEGG R00585; MetaNetX MNXR104504.
- NAD + Glycerate <=> NADH + H+ + Hydroxypyruvate in the cytosol. D-Glycerate:NAD+ 2-oxidoreductase (EC 1.1.1.29, 1.1.1.26, 1.1.1.81), encoded by HA41_RS00385. Rhea 17907; KEGG R01388; MetaNetX MNXR100325, MNXR141813.
- ATP + L-Homoserine <=> ADP + H+ + O-Phospho-L-homoserine in the cytosol. ATP:L-homoserine O-phosphotransferase (EC 2.7.1.39), encoded by HA41_RS01160. Rhea 13988; KEGG R01771; MetaNetX MNXR100737.
- H2O + O-Phospho-L-homoserine => Phosphate + L-Threonine in the cytosol. O-phospho-L-homoserine phosphate-lyase (adding water;L-threonine-forming) (EC 4.2.99.2, 4.2.3.1), encoded by HA41_RS01165. Rhea 10843, 10841; KEGG R01466; MetaNetX MNXR104846.
- L-Threonine => NH3 + 2-Oxobutyrate in the cytosol. L-threonine ammonia-lyase (2-oxobutanoate-forming) (EC 4.3.1.19), encoded by HA41_RS02210. Rhea 22111, 22109; KEGG R00996; MetaNetX MNXR104714.
- NAD + L-Threonine <=> NADH + H+ + L-2-Amino-acetoacetate in the cytosol. L-Threonine:NAD+ oxidoreductase (EC 1.1.1.103), encoded by HA41_RS05420. Rhea 13162, 13164; KEGG R01465; MetaNetX MNXR103402.
- Acetyl-CoA + Glycine <=> CoA + L-2-Amino-acetoacetate in the cytosol. Acetyl-CoA:glycine C-acetyltransferase (EC 2.3.1.29), encoded by HA41_RS05415. Rhea 20739; KEGG R00371; MetaNetX MNXR100313.
- L-Threonine <=> Glycine + Acetaldehyde in the cytosol. L-threonine acetaldehyde-lyase (glycine-forming) (EC 4.1.2.5), encoded by HA41_RS01795. Rhea 19628, 19626; KEGG R00751; MetaNetX MNXR104833.
- H2O + O2 + Glycine => NH3 + H2O2 + Glyoxalate in the cytosol. glycine:oxygen oxidoreductase (deaminating) (EC 1.4.3.2, 1.4.3.19, 1.4.3.3), encoded by HA41_RS00290. Rhea 11533, 11535; KEGG R00366; MetaNetX MNXR100352.
- Glycine + H+ + Lipoylprotein => CO2 + S-Aminomethyldihydrolipoylprotein in the cytosol. glycine:lipoylprotein oxidoreductase (decarboxylating and acceptor-aminomethylating) (EC 1.4.4.2), encoded by HA41_RS10035. KEGG R03425; MetaNetX MNXR100067.
- Tetrahydrofolate + S-Aminomethyldihydrolipoylprotein => NH3 + 5-10-Methylenetetrahydrofolate + Dihydrolipolprotein in the cytosol. S-aminomethyldihydrolipoylprotein:(6S)-tetrahydrofolate aminomethyltransferase (ammonia-forming) (EC 2.1.2.10), encoded by HA41_RS10040 and HA41_RS10045. Rhea 16948; KEGG R04125; MetaNetX MNXR142211, MNXR139249.
- NAD + Dihydrolipolprotein <=> NADH + H+ + Lipoylprotein in the cytosol. dihydrolipoylprotein:NAD+ oxidoreductase (EC 1.8.1.4), encoded by HA41_RS01590 or (HA41_RS10040 and HA41_RS10035) or HA41_RS10040. KEGG R03815; MetaNetX MNXR100069.
- H2O + phosphoserine => Phosphate + L-Serine in the cytosol. O-phospho-L-serine phosphohydrolase (EC 3.1.3.3), encoded by HA41_RS01010 and HA41_RS01920. Rhea 21211, 21209; KEGG R00582; MetaNetX MNXR103260.
- L-Serine => NH3 + Pyruvate in the cytosol. L-serine ammonia-lyase (EC 4.3.1.17, 4.3.1.19), encoded by HA41_RS14950. Rhea 19170, 19172; KEGG R00220; MetaNetX MNXR104339.
- L-Serine + Indoleglycerol phosphate => H2O + L-Tryptophan + Glyceraldehyde3-phosphate in the cytosol. L-serine hydro-lyase [adding 1-C-(indol-3-yl)glycerol 3-phosphate; L-tryptophan and glyceraldehyde-3-phosphate-forming] (EC 4.2.1.20), encoded by HA41_RS09405 and HA41_RS09400. Rhea 10533, 10535; KEGG R02722; MetaNetX MNXR104343.
- NAD + Choline <=> NADH + H+ + Betaine aldehyde in the cytosol. choline dehydrogenase (EC 1.1.1.1), encoded by HA41_RS05830. Rhea 33054, 33052; KEGG R08557; MetaNetX MNXR96697.
- H2O + NAD + Betaine aldehyde => NADH + 2 H+ + BET in the cytosol. p-cumic alcohol:NAD+ oxidoreductase (EC 1.2.1.8), encoded by HA41_RS05825. Rhea 15308; KEGG R02565; MetaNetX MNXR96237.
- H2O + NADP + Betaine aldehyde => NADPH + 2 H+ + BET in the cytosol. p-Cumic alcohol:NADP+ oxidoreductase (EC 1.2.1.8), encoded by HA41_RS05825. Rhea 30070; KEGG R02566; MetaNetX MNXR96238.